1944635.3 (emmamglass/ProbioticsAndWomensHealth): genome-scale metabolic model of Sutterella seckii
File 1944635.3.sbml in the GitHub repository emmamglass/ProbioticsAndWomensHealth.

The model has 979 reactions, 1091 metabolites and 787 genes. Metabolites by compartment: cytosol 1038, extracellular 53.
The model file names no subsystems; reactions are grouped by the subsystem or pathway that their identifiers have in BiGG, VMH, KEGG or MetaCyc, so a group may be only a fragment of its pathway.

Subsystems (reactions, genes):
- Reactions with no subsystem: 93, 100
- Purine metabolism: 79, 84
- Exchange and demand reactions: 54, 0
- Transport: 46, 0
- Fatty acid biosynthesis: 42, 20
- Pyrimidine metabolism: 41, 39
- Arginine and proline metabolism: 22, 23
- Glycine, serine and threonine metabolism: 21, 23
- Phenylalanine, tyrosine and tryptophan biosynthesis: 21, 33
- Metabolism of xenobiotics by cytochrome P450: 20, 2
- Glycolysis / Gluconeogenesis: 19, 27
- Porphyrin and chlorophyll metabolism: 19, 26
- Lipopolysaccharide biosynthesis: 19, 22
- Ubiquinone and other terpenoid-quinone biosynthesis: 18, 24
- Cysteine and methionine metabolism: 18, 20
- Glycerophospholipid metabolism: 15, 16
- Pentose phosphate pathway: 13, 14
- One carbon pool by folate: 13, 11
- Alanine, aspartate and glutamate metabolism: 13, 20
- Folate biosynthesis: 13, 11
- Valine, leucine and isoleucine degradation: 13, 9
- Nicotinate and nicotinamide metabolism: 12, 13
- Histidine metabolism: 12, 17
- Lysine biosynthesis: 11, 22
- Terpenoid backbone biosynthesis: 11, 11
- Valine, leucine and isoleucine biosynthesis: 10, 9
- Vitamin B6 metabolism: 9, 11
- Pantothenate and CoA biosynthesis: 9, 8
- Phenylalanine metabolism: 9, 28
- Fructose and mannose metabolism: 9, 12
- Pyruvate metabolism: 8, 9
- Amino sugar and nucleotide sugar metabolism: 8, 6
- Thiamine metabolism: 8, 11
- Tryptophan metabolism: 8, 8
- Glyoxylate and dicarboxylate metabolism: 7, 16
- Methane metabolism: 7, 11
- Pentose and glucuronate interconversions: 7, 13
- Fluorobenzoate degradation: 7, 5
- Starch and sucrose metabolism: 7, 7
- Fatty Acid Degradation: 7, 8
- Riboflavin metabolism: 7, 7
- Fatty acid elongation: 7, 2
- Selenocompound metabolism: 6, 19
- Propanoate metabolism: 6, 9
- Chlorocyclohexane and chlorobenzene degradation: 6, 6
- Peptidoglycan biosynthesis: 6, 11
- Glucosinolate biosynthesis: 6, 2
- Carotenoid biosynthesis: 5, 1
- Nitrogen metabolism: 5, 12
- Streptomycin biosynthesis: 5, 8
- Glycerolipid metabolism: 5, 10
- Chloroalkane and chloroalkene degradation: 5, 6
- Limonene and pinene degradation: 5, 6
- Glutathione metabolism: 5, 3
- Benzoate degradation: 5, 9
- D-Glutamine and D-glutamate metabolism: 4, 5
- Citrate cycle (TCA cycle): 4, 45
- Sulfur metabolism: 4, 9
- Tyrosine metabolism: 4, 3
- Drug metabolism - cytochrome P450: 4, 2
- Xylene degradation: 4, 1
- Nitrotoluene degradation: 3, 2
- Cyanoamino acid metabolism: 3, 2
- phytyl diphosphate biosynthesis: 3, 1
- fatty acid beta-oxidation II (peroxisome): 3, 2
- beta-Alanine metabolism: 3, 6
- Aminobenzoate degradation: 3, 4
- Butanoate metabolism: 3, 3
- Inositol phosphate metabolism: 3, 2
- Biotin metabolism: 3, 3
- Monoterpenoid biosynthesis: 3, 1
- S-methyl-5'-thioadenosine degradation III: 2, 3
- Toluene degradation: 2, 4
- Aminoacyl-tRNA biosynthesis: 2, 3
- Galactose metabolism: 2, 2
- Ascorbate and aldarate metabolism: 2, 4
- Polycyclic aromatic hydrocarbon degradation: 2, 1
- Caprolactam degradation: 2, 3
- molybdenum cofactor biosynthesis: 2, 11
- Carbon fixation in photosynthetic organisms: 2, 2
- Butirosin and neomycin biosynthesis: 2, 1
- Naphthalene degradation: 2, 1
- D-Alanine metabolism: 2, 2
- Taurine and hypotaurine metabolism: 2, 2
- Drug metabolism - other enzymes: 2, 3
- Phosphonate and phosphinate metabolism: 2, 2
- pyoverdine I biosynthesis: 2, 0
- Phenylpropanoid biosynthesis: 1, 1
- cyanate degradation: 1, 3
- Sphingolipid metabolism: 1, 1
- Steroid hormone biosynthesis: 1, 1
- Geraniol degradation: 1, 1
- unsaturated, even numbered fatty acid beta-oxidation: 1, 2
- enterobacterial common antigen biosynthesis: 1, 1
- C5-Branched dibasic acid metabolism: 1, 3
- glycerol degradation V: 1, 1
- Retinol metabolism: 1, 1
- Styrene degradation: 1, 2
- Ether lipid metabolism: 1, 1
- N-Glycan biosynthesis: 1, 1
- superpathway of seleno-compound metabolism: 1, 1
- Biosynthesis of ansamycins: 1, 1
- Synthesis and degradation of ketone bodies: 1, 1
- trehalose degradation I (low osmolarity): 1, 1
- Kdo transfer to lipid IVA III (Chlamydia): 1, 2
- Biosynthesis of unsaturated fatty acids: 1, 2
- Biosynthesis of type II polyketide products: 1, 1
- superpathway of (Kdo)2-lipid A biosynthesis: 1, 1
- iron reduction and absorption: 1, 0
- nitrite-dependent anaerobic methane oxidation: 1, 0
- nitrogen fixation II (flavodoxin): 1, 0
- L-isoleucine biosynthesis V: 1, 0
- L-leucine degradation I: 1, 0
- L-lysine biosynthesis I: 1, 0
- L-proline biosynthesis II (from arginine): 1, 0
- Carbon fixation pathways in prokaryotes: 1, 0
- nitrate reduction I (denitrification): 1, 0
- sedoheptulose bisphosphate bypass: 1, 0

Biomass reaction Biomass Reaction: 0.4 Protein biosynthesis + 0.15 RNA transcription + 0.05 DNA replication + 0.05 Lipid + 0.2 Cofactor Pool + 20 H2O + 20 ATP => Biomass + 20 ADP + 20 Phosphate